Organism: Corynebacterium heidelbergense. Proteins placed by automatic annotation (unreviewed entries).

Sub-pathway: L-seryl-tRNA(Sec) from L-serine and tRNA(Sec)
Step 1 of 1: serine--tRNA ligase (EC 6.1.1.11). Genes: serS (DLJ54_03415, A0A364V6Y8)
  tRNA(Ser) + L-serine + ATP = L-seryl-tRNA(Ser) + AMP + diphosphate + H(+) [RHEA:12292]
  tRNA(Sec) + L-serine + ATP = L-seryl-tRNA(Sec) + AMP + diphosphate + H(+) [RHEA:42580]

Pathway: selenocysteinyl-tRNA(Sec) biosynthesis (aminoacyl-trna biosynthesis) in Corynebacterium heidelbergense.
